One subsystem of Gut microbiome atlas model msp_1036, a genome-scale metabolic model of unclassified Dialister (metagenomic species pangenome msp_1036): 17 reactions.
The model file names no subsystems; reactions are grouped by the subsystem or pathway that their identifiers have in BiGG, VMH, KEGG or MetaCyc, so a group may be only a fragment of its pathway.

reaction | equation | compartment | EC | gene rule | PMID
UDPglucose 4-epimerase | UDP-glucose ⇌ UDP-galactose | cytosol | 5.1.3.2 | - | -
UDPglucose:alpha-D-galactose-1-phosphate uridylyltransferase | UDP-glucose + D-Galactose 1-phosphate ⇌ UDP-galactose + Glucose-1-phosphate | cytosol | 2.7.7.12 | - | -
Galactosylglycerol galactohydrolase | H2O + Galactosylglycerol → Glycerol + Galactose | cytosol | 3.2.1.22 | - | -
ATP:D-galactose 1-phosphotransferase | ATP + Galactose → ADP + D-Galactose 1-phosphate | cytosol | 2.7.1.6 | - | -
1-alpha-D-Galactosyl-myo-inositol galactohydrolase | H2O + Galactinol → Galactose + L-Inositol | cytosol | 3.2.1.22 | - | -
Epimelibiose galactohydrolase | H2O + Epimelibiose → Galactose + D-Mannose | cytosol | 3.2.1.22 | - | -
Melibiitol galactohydrolase | H2O + Melibiitol → Galactose + Sorbitol | cytosol | 3.2.1.22 | - | -
ATP:D-tagatose-6-phosphate 1-phosphotransferase | ATP + D-Tagatose 6-phosphate → ADP + D-Tagatose 1,6-biphosphate | cytosol | 2.7.1.11, 2.7.1.144, 2.7.1.145, 2.7.1.56 | - | -
ITP:D-Tagatose 6-phosphate 1-phosphotransferase | ITP + D-Tagatose 6-phosphate ⇌ IDP + D-Tagatose 1,6-biphosphate | cytosol | 2.7.1.11 | - | -
CTP:D-Tagatose 6-phosphate 1-phosphotransferase | CTP + D-Tagatose 6-phosphate → CDP + D-Tagatose 1,6-biphosphate | cytosol | 2.7.1.11 | - | -
UTP:D-Tagatose 6-phosphate 1-phosphotransferase | UTP + D-Tagatose 6-phosphate → UDP + D-Tagatose 1,6-biphosphate | cytosol | 2.7.1.11 | - | -
a-galactosidase (stachyose) | H2O + Stachyose → Galactose + Melitose | cytosol | 3.2.1.22 | - | -
Raffinose galactohydrolase | H2O + Melitose → Sucrose + Galactose | cytosol | 3.2.1.22 | - | -
alpha-D-Glucoside glucohydrolase | H2O + Sucrose → D-Glucose + D-Fructose | cytosol | 3.2.1.20, 3.2.1.26, 3.2.1.48 | - | -
rxn03838 | H2O + Manninotriose → Galactose + Melibiose | cytosol | 3.2.1.22 | - | -
alpha-D-Glucoside glucohydrolase | H2O + Melibiose → D-Glucose + Galactose | cytosol | 3.2.1.20, 3.2.1.22 | - | -
Protein-N(pai)-phosphohistidine:N-Acetyl-D-galactosamine | H+ + N-Acetyl-D-chondrosamine + Protein N-pros-phosphohistidine → N-Acetyl-D-galactosamine 6-phosphate + Protein histidine | cytosol | 2.7.1.69 | - | -

Subsystem: Galactose metabolism